MapMan bin: Protein homeostasis > ubiquitin-proteasome system > N-degron pathways > Pro/N-degron pathway > GID ubiquitination complex > component GID7
Species: Lactuca sativa
Database: MapMan bin assignment (PLAZA 5.0)
Identifier: 19.2.1.3.1.7
Parent bin: Protein homeostasis > ubiquitin-proteasome system > N-degron pathways > Pro/N-degron pathway > GID ubiquitination complex

Genes assigned to this bin (10):
- Lsat_1_v5_gn_1_16041
- Lsat_1_v5_gn_2_39600
- Lsat_1_v5_gn_3_36081
- Lsat_1_v5_gn_4_171861
- Lsat_1_v5_gn_4_27080
- Lsat_1_v5_gn_5_147500
- Lsat_1_v5_gn_5_45140
- Lsat_1_v5_gn_8_75660
- Lsat_1_v5_gn_9_11741
- Lsat_1_v5_gn_9_3501
